Organism: Chenopodium quinoa
Source: MapMan bin assignment (PLAZA 5.0)

TRNA (4):
AUR62000114, LOC110696498, AUR62019294, LOC110682796

RRNA methylation (2):
- AUR62020696
- LOC110683807 (ribosomal RNA small subunit methyltransferase H-like)

C-to-U editing (111):
- AUR62000103
- AUR62001009
- AUR62001119
- AUR62001726
- AUR62002641
- AUR62004949
- AUR62005158
- AUR62005697
- AUR62006074
- AUR62007759
- AUR62008768
- AUR62009621
- AUR62010190
- AUR62011049
- AUR62011083
- AUR62011122
- AUR62012555
- AUR62014214
- AUR62014466
- AUR62015010
- AUR62015252
- AUR62017856
- AUR62017898
- AUR62018539
- AUR62018559
- AUR62020157
- AUR62023111
- AUR62023418
- AUR62024410
- AUR62025841
- AUR62026783
- AUR62028885
- AUR62029872
- AUR62030056
- AUR62032281
- AUR62033424
- AUR62033588
- AUR62034532
- AUR62035349
- AUR62035355
- AUR62035891
- AUR62035893
- AUR62036106
- AUR62036516
- AUR62037547
- AUR62037703
- AUR62037835
- AUR62037883
- AUR62038260
- AUR62039482
- AUR62041074
- AUR62041816
- AUR62042712
- LOC110681955 (pentatricopeptide repeat-containing protein At3g22150, chloroplastic-like)
- LOC110681987 (pentatricopeptide repeat-containing protein At2g13600-like)
- LOC110682002 (pentatricopeptide repeat-containing protein At2g03880, mitochondrial-like)
- LOC110682367 (pentatricopeptide repeat-containing protein ELI1, chloroplastic-like)
- LOC110683368 (pentatricopeptide repeat-containing protein At3g46790, chloroplastic-like)
- LOC110683577 (pentatricopeptide repeat-containing protein At1g05750, chloroplastic-like)
- LOC110684325 (organelle RRM domain-containing protein 2, mitochondrial-like)
- LOC110688158 (pentatricopeptide repeat-containing protein At1g05750, chloroplastic-like)
- LOC110688237 (multiple organellar RNA editing factor 4, mitochondrial-like)
- LOC110689740 (multiple organellar RNA editing factor 2, chloroplastic-like)
- LOC110691491 (pentatricopeptide repeat-containing protein DOT4, chloroplastic-like)
- LOC110693162 (organelle RRM domain-containing protein 2, mitochondrial-like)
- LOC110693470 (DAG protein, chloroplastic-like)
- LOC110697842 (pentatricopeptide repeat-containing protein At3g57430, chloroplastic-like)
- LOC110698042 (pentatricopeptide repeat-containing protein At1g59720, chloroplastic/mitochondrial-like)
- LOC110700016 (zinc finger protein VAR3, chloroplastic-like)
- LOC110700340 (putative pentatricopeptide repeat-containing protein At1g64310)
- LOC110700679 (pentatricopeptide repeat-containing protein At3g12770-like)
- LOC110700704 (glycine-rich RNA-binding protein 3, mitochondrial-like)
- LOC110701198 (putative pentatricopeptide repeat-containing protein At1g56570)
- LOC110701386 (putative pentatricopeptide repeat-containing protein At5g08490)
- LOC110703452 (putative pentatricopeptide repeat-containing protein At3g25060, mitochondrial)
- LOC110705723 (pentatricopeptide repeat-containing protein At3g02330, mitochondrial-like)
- LOC110706691 (pentatricopeptide repeat-containing protein At4g15720-like)
- LOC110707247 (putative pentatricopeptide repeat-containing protein At5g52630)
- LOC110709739 (pentatricopeptide repeat-containing protein At4g15720-like)
- LOC110710491 (pentatricopeptide repeat-containing protein At1g80270, mitochondrial-like)
- LOC110711472 (pentatricopeptide repeat-containing protein At4g18520, chloroplastic-like)
- LOC110711487 (pentatricopeptide repeat-containing protein At1g80270, mitochondrial-like)
- LOC110713854 (pentatricopeptide repeat-containing protein At1g59720, chloroplastic/mitochondrial-like)
- LOC110714437 (pentatricopeptide repeat-containing protein At2g45350, chloroplastic-like)
- LOC110714918 (pentatricopeptide repeat-containing protein At4g14050, mitochondrial-like)
- LOC110715978 (pentatricopeptide repeat-containing protein At4g30700-like)
- LOC110720411 (organelle RRM domain-containing protein 1, chloroplastic-like)
- LOC110720414 (pentatricopeptide repeat-containing protein At4g32450, mitochondrial-like)
- LOC110721871 (pentatricopeptide repeat-containing protein At4g30700-like)
- LOC110723331 (pentatricopeptide repeat-containing protein At1g25360-like)
- LOC110724717 (pentatricopeptide repeat-containing protein At1g25360-like)
- LOC110725653 (pentatricopeptide repeat-containing protein At4g32430, mitochondrial-like)
- LOC110725793 (pentatricopeptide repeat-containing protein At3g09040, mitochondrial-like)
- LOC110726262 (pentatricopeptide repeat-containing protein At3g12770-like)
- LOC110726338 (glycine-rich RNA-binding protein 2, mitochondrial-like)
- LOC110726464 (pentatricopeptide repeat-containing protein At1g74600, chloroplastic-like)
- LOC110727591 (putative pentatricopeptide repeat-containing protein At1g64310)
- LOC110728196 (pentatricopeptide repeat-containing protein At4g32450, mitochondrial-like)
- LOC110730669 (glycine-rich RNA-binding protein 3, mitochondrial-like)
- LOC110730821 (putative pentatricopeptide repeat-containing protein At5g09950)
- LOC110730996 (putative pentatricopeptide repeat-containing protein At3g11460, mitochondrial)
- LOC110732998 (pentatricopeptide repeat-containing protein At5g48910-like)
- LOC110734245 (pentatricopeptide repeat-containing protein At5g48910-like)
- LOC110734441 (pentatricopeptide repeat-containing protein At3g63370, chloroplastic-like)
- LOC110734987 (multiple organellar RNA editing factor 3, mitochondrial)
- LOC110735104 (glycine-rich RNA-binding protein 2, mitochondrial-like)
- LOC110736183 (pentatricopeptide repeat-containing protein DOT4, chloroplastic-like)
- LOC110736438 (pentatricopeptide repeat-containing protein At1g09900-like)
- LOC110736526 (putative pentatricopeptide repeat-containing protein At1g56570)
- LOC110736900 (uncharacterized LOC110736900)
- LOC110738832 (nephrocystin-3-like)

A-to-I editing (2):
- LOC110720430 (tRNA(adenine(34)) deaminase, chloroplastic-like)
- LOC110685987 (tRNA(adenine(34)) deaminase, chloroplastic-like)

MapMan bin: RNA processing > organelle machinery > RNA modification
Identifier: 16.11.3
Parent bin: RNA processing > organelle machinery
Child terms with annotated genes: RNA processing > organelle machinery > RNA modification > tRNA modification (4); RNA processing > organelle machinery > RNA modification > rRNA methylation (2); RNA processing > organelle machinery > RNA modification > C-to-U RNA editing (111); RNA processing > organelle machinery > RNA modification > A-to-I RNA editing (2)
